A KEGG organism pathway
Organism: Plasmodium berghei (Eukaryotes > Protists > Alveolates > Apicomplexans)
Projected from a reference pathway through KEGG orthologs, so not all of it need apply to this organism.

Genes:
PBANKA_0104600 (55147664): DNA repair protein RAD50, putative [K10866; EC 3.6.-.-]
PBANKA_0205600 (55147811): double-strand break repair protein MRE11, putative [K10865]
PBANKA_1006100 (55149980): flap endonuclease 1, putative [K04799; EC 3.1.-.-]

The pathway described above: Non-homologous end-joining - Plasmodium berghei
KEGG pathway pbe03450
Class: Genetic Information Processing > Replication and repair
